AGORA2 Helicobacter canis NCTC 12740: NAD metabolism
Organism: Helicobacter canis NCTC 12740
10 reactions and 7 genes.
Reactions are grouped by the subsystem they have in other AGORA2 strains.

reaction | equation | compartment | EC | gene rule | PMID
NADK: NAD Kinase | ATP + NAD+ → ADP + H+ + NADP+ | cytoplasm | 2.7.1.23 | HMPREF2087_RS09455 | -
NADK2: NAD kinase (dTTP) | dTTP + NAD+ → dTDP + H+ + NADP+ | cytoplasm | 2.7.1.23 | HMPREF2087_RS09455 | -
NMNS: Nicotinamide Ribotide (NMN) Synthetase | H+ + Nicotinamide + 5-Phospho-alpha-D-ribose 1-diphosphate → NMN + Diphosphate | cytoplasm | 2.4.2.12 | HMPREF2087_RS06725 | -
NMNAT: nicotinamide-nucleotide adenylyltransferase | ATP + H+ + NMN → NAD+ + Diphosphate | cytoplasm | 2.7.7.1, 2.7.7.18 | HMPREF2087_RS06000 | -
r0527: Nicotinamide-D-Ribonucleotide Amidohydrolase | H2O + NMN ⇌ Ammonium + Nicotinate D-ribonucleotide | cytoplasm | 3.5.1.42 | HMPREF2087_RS09270 | -
NNATr: Nicotinate-Nucleotide Adenylyltransferase | ATP + H+ + Nicotinate D-ribonucleotide → Deamino-NAD+ + Diphosphate | cytoplasm | 2.7.7.1, 2.7.7.18 | HMPREF2087_RS06000 | -
NADS1: NAD synthase (nh3) | ATP + Deamino-NAD+ + Ammonium → AMP + H+ + NAD+ + Diphosphate | cytoplasm | 6.3.1.5, 6.3.5.1 | HMPREF2087_RS09060 | -
NNDMBRT: Nicotinate-nucleotide dimethylbenzimidazole phosphoribosyltransferase | 5,6-Dimethylbenzimidazole + Nicotinate D-ribonucleotide → N1-(5-Phospho-alpha-D-ribosyl)-5,6-dimethylbenzimidazole + H+ + Nicotinate | cytoplasm | 2.4.2.21 | - | -
NAPRT: NAPRTase | H+ + Nicotinate + 5-Phospho-alpha-D-ribose 1-diphosphate → Nicotinate D-ribonucleotide + Diphosphate | cytoplasm | 2.4.2.11 | - | -
NT5C: Nicotinate D-Ribonucleotide Phosphohydrolase | H2O + Nicotinate D-ribonucleotide → Nicotinate D-ribonucleoside + phosphate | cytoplasm | 3.1.3.-, 3.1.3.5 | HMPREF2087_RS00825 or HMPREF2087_RS00255 | -